AGORA2 Bacillus testis DSM 101190: Pyruvate metabolism
Organism: Bacillus testis DSM 101190
18 reactions and 35 genes.

1. aldehyde dehydrogenase (aminoacetaldehyde, nad[c]), EC 1.2.1.3
   Aminoacetaldehyde + H2O + NAD+ <-> Glycine + 2 H+ + NADH  (cytosol)
   Genes: BN1765_RS11090 or BN1765_RS13695 or BN1765_RS09785 or BN1765_RS10445

2. acetaldehyde dehydrogenase (acetylating), EC 1.2.1.10
   Acetaldehyde + CoA + NAD+ <-> Acetyl-CoA + H+ + NADH  (cytosol)
   Genes: BN1765_RS11435 or (BN1765_RS10205 or BN1765_RS11435 or BN1765_RS03855 or BN1765_RS03915 or BN1765_RS02695)

3. Acetyl-CoA:carbon-dioxide ligase (ADP-forming), EC 6.4.1.2
   Acetyl-CoA + Carboxybiotin-carboxyl-carrier protein -> Holocarboxylase (biotin covalent bound to Lys residue of apoC) + Malonyl-CoA  (cytosol)
   Genes: (BN1765_RS15730 or BN1765_RS13850) and (BN1765_RS15735 or BN1765_RS13850)

4. Pyruvate-flavodoxin oxidoreductase (EC 1.2.7.-), EC 1.2.7.1
   Acetyl-CoA + CO2 + Reduced ferredoxin <-> CoA + Oxidized ferredoxin + H+ + Pyruvate  (cytosol)
   Genes: BN1765_RS07705 or BN1765_RS07700 or BN1765_RS07700 or BN1765_RS07705

5. 2-aceto-2-hydroxybutanoate synthase, EC 2.2.1.6
   2-Oxobutanoate + H+ + Pyruvate -> (S)-2-Aceto-2-hydroxybutanoate + CO2  (cytosol)
   Genes: BN1765_RS15370 or BN1765_RS15365

6. pyruvate dehydrogenase, EC 1.2.1, 1.2.1.51, 1.2.4.1
   CoA + NAD+ + Pyruvate -> Acetyl-CoA + CO2 + NADH  (cytosol)
   Genes: (BN1765_RS08075 or BN1765_RS10070) or BN1765_RS08060 or BN1765_RS08065 or BN1765_RS08070

7. phosphotransacetylase, EC 2.3.1.8
   Acetyl-CoA + phosphate <-> Acetyl phosphate + CoA  (cytosol)
   Genes: BN1765_RS00540

8. acetate kinase, EC 2.7.2.1
   Acetate + ATP <-> Acetyl phosphate + ADP  (cytosol)
   Genes: BN1765_RS15830

9. acylphosphatase (2), EC 3.6.1.7
   Acetyl phosphate + H2O -> Acetate + H+ + phosphate  (cytosol)
   Genes: BN1765_RS04230

10. pyruvate formate lyase, EC 2.3.1.54
   CoA + Pyruvate -> Acetyl-CoA + Formate  (cytosol)
   Genes: BN1765_RS04300

11. pyruvate oxidase, EC 1.2.2.2
   H2O + Pyruvate + Ubiquinone-8 -> Acetate + CO2 + Ubiquinol-8  (cytosol)
   Genes: BN1765_RS13745

12. alcohol dehydrogenase (glycerol), EC 1.1.1.1
   D-Glyceraldehyde + H+ + NADH <-> Glycerol + NAD+  (cytosol)
   Genes: BN1765_RS03855 or BN1765_RS11435 or BN1765_RS02695 or BN1765_RS03915 or BN1765_RS10205

13. alcohol dehydrogenase Propanal
   H+ + NADH + Propanal <-> NAD+ + 1-Propanol  (cytosol)
   Genes: BN1765_RS03915 or BN1765_RS02695 or BN1765_RS11435 or BN1765_RS03855 or BN1765_RS10205

14. Dihydroxyacetone phosphotransferase, EC 2.7.1.121
   glycerone + Phosphoenolpyruvate -> Dihydroxyacetone phosphate + Pyruvate  (cytosol)
   Genes: BN1765_RS12650 or BN1765_RS12650 or BN1765_RS12645 or BN1765_RS12640 or BN1765_RS07810

15. Methylglyoxal Synthase, EC 4.2.3.3
   Dihydroxyacetone phosphate -> methylglyoxal + phosphate  (cytosol)
   Genes: BN1765_RS12250

16. L-Lactate dehydrogenase (ubiquinone), EC 1.1.2.3
   L-lactate + Ubiquinone-8 -> Pyruvate + Ubiquinol-8  (cytosol)
   Genes: BN1765_RS17760 or BN1765_RS06895 or BN1765_RS14320

17. L-Lactate dehydrogenase (menaquinone), EC 1.1.2.3
   L-lactate + Menaquinone 8 -> Menaquinol 8 + Pyruvate  (cytosol)
   Genes: BN1765_RS06895 or BN1765_RS17760 or BN1765_RS14320

18. Malic Enzyme (NADP), EC 1.1.1.40
   L-malate + NADP+ -> CO2 + NADPH + Pyruvate  (cytosol)
   Genes: BN1765_RS15745